KBase model GCF_000441555.1: D-Glutamine and D-glutamate metabolism
Organism: Candidatus Profftella armatura
3 reactions.
The model file names no subsystems; reactions are grouped by the subsystem or pathway that their identifiers have in BiGG, VMH, KEGG or MetaCyc, so a group may be only a fragment of its pathway.

- L-Glutamate => D-Glutamate in the cytosol. glutamate racemase (EC 5.1.1.3), no gene assigned.
- ATP + D-Glutamate + UDP-N-acetylmuramoyl-L-alanine => ADP + Phosphate + H+ + UDP-N-acetylmuramoyl-L-alanyl-D-glutamate in the cytosol. UDP-N-acetylmuramoyl-L-alanine:D-glutamate ligase(ADP-forming) (EC 6.3.2.9), no gene assigned.
- ATP + L-Alanine + UDP-MurNAc => ADP + Phosphate + H+ + UDP-N-acetylmuramoyl-L-alanine in the cytosol. UDP-N-acetylmuramate:L-alanine ligase (ADP-forming) (EC 6.3.2.8), no gene assigned.